# Coenzyme metabolism > chlorophyll metabolism > chlorophyll catabolism > PAO-phyllobilin pathway > red chlorophyll catabolite reductase (RCCR)

Organism: Oryza sativa ssp. japonica
Source: MapMan bin assignment (PLAZA 5.0)

Genes assigned to this bin (3):
- LOC107277220 (red chlorophyll catabolite reductase)
- LOC4348519 (red chlorophyll catabolite reductase)
- OsRCCR3

Identifier: 7.13.2.5.4
Parent bin: Coenzyme metabolism > chlorophyll metabolism > chlorophyll catabolism > PAO-phyllobilin pathway
